Organism: Sanguibacter antarcticus. Proteins placed by automatic annotation (unreviewed entries).

Sub-pathway: 1-deoxy-D-xylulose 5-phosphate from D-glyceraldehyde 3-phosphate and pyruvate
Step 1 of 1: 1-deoxy-D-xylulose-5-phosphate synthase (EC 2.2.1.7). Genes: dxs (ATL42_0815, A0A2A9E298)
  D-glyceraldehyde 3-phosphate + pyruvate + H(+) = 1-deoxy-D-xylulose 5-phosphate + CO2 [RHEA:12605]

Pathway: 1-deoxy-D-xylulose 5-phosphate biosynthesis (metabolic intermediate biosynthesis) in Sanguibacter antarcticus.
